NAD(+) biosynthesis in Thermosynechococcus vestitus BP-1

Class: Cofactor biosynthesis. Proteins placed by automatic annotation (unreviewed entries).

Sub-pathway: iminoaspartate from L-aspartate (oxidase route)
Step 1 of 1: L-aspartate oxidase (EC 1.4.3.16). Genes: nadB (Q8DGB1)
  L-aspartate + O2 = iminosuccinate + H2O2 [RHEA:25876]

Sub-pathway: nicotinate D-ribonucleotide from nicotinate
Step 1 of 1: nicotinate phosphoribosyltransferase (EC 6.3.4.21). Genes: tlr1177 (Q8DJP5)
  5-phospho-alpha-D-ribose 1-diphosphate + nicotinate + ATP + H2O = nicotinate beta-D-ribonucleotide + ADP + phosphate + diphosphate [RHEA:36163]

Sub-pathway: nicotinate D-ribonucleotide from quinolinate
Step 1 of 1: nicotinate-nucleotide diphosphorylase (carboxylating) (EC 2.4.2.19). Genes: nadC (Q8DI77)
  nicotinate beta-D-ribonucleotide + CO2 + diphosphate = quinolinate + 5-phospho-alpha-D-ribose 1-diphosphate + 2 H(+) [RHEA:12733]

Sub-pathway: deamido-NAD(+) from nicotinate D-ribonucleotide
Step 1 of 1: nicotinate-nucleotide adenylyltransferase (EC 2.7.7.18). Genes: tlr1178 (Q8DJP4)
  nicotinate beta-D-ribonucleotide + ATP + H(+) = deamido-NAD(+) + diphosphate [RHEA:22860]

Sub-pathway: NAD(+) from deamido-NAD(+) (L-Gln route)
Step 1 of 1: NAD(+) synthase (glutamine-hydrolyzing) (EC 6.3.5.1). Genes: nadE (tlr1180, Q8DJP2)
  deamido-NAD(+) + L-glutamine + ATP + H2O = L-glutamate + AMP + diphosphate + NAD(+) + H(+) [RHEA:24384]
